Organism: Tumebacillus avium. Proteins placed by automatic annotation (unreviewed entries).

Sub-pathway: S-adenosylmethioninamine from S-adenosyl-L-methionine
Step 1 of 1: adenosylmethionine decarboxylase (EC 4.1.1.50). Genes: speH (CBW65_00390, A0A1Y0IGQ6), speH (CBW65_12285, A0A1Y0IQU0)
  S-adenosyl-L-methionine + H(+) = S-adenosyl 3-(methylsulfanyl)propylamine + CO2 [RHEA:15981]

Pathway: S-adenosylmethioninamine biosynthesis (amine and polyamine biosynthesis) in Tumebacillus avium.
